Pathway: Lysine degradation - Bradyrhizobium canariense
KEGG pathway bcan00310
Organism: Bradyrhizobium canariense (Prokaryotes > Bacteria > Alphaproteobacteria > Bradyrhizobium)
The steps and any description are KEGG's general ones. This genome's genes are matched to them by orthology.
Class: Metabolism > Amino acid metabolism

## Reactions
5-Oxopentanoate <=> Glutarate. 5-Oxopentanoate + NAD+ + H2O <=> Glutarate + NADH + H+ (R02401, EC 1.2.1.20). Catalysed by succinate-semialdehyde dehydrogenase / glutarate-semialdehyde dehydrogenase: BcanWSM471_00325, BcanWSM471_24920.
Glutaryl-CoA => Crotonoyl-CoA. Glutaryl-CoA + Electron-transferring flavoprotein <=> Crotonoyl-CoA + Reduced electron-transferring flavoprotein + CO2 (R02488, EC 1.3.8.6). Catalysed by glutaryl-CoA dehydrogenase: BcanWSM471_12265.
Crotonoyl-CoA => (S)-3-Hydroxybutanoyl-CoA. (S)-3-Hydroxybutanoyl-CoA <=> Crotonoyl-CoA + H2O (R03026, EC 4.2.1.17). Catalysed by enoyl-CoA hydratase: BcanWSM471_14450; 3-hydroxyacyl-CoA dehydrogenase / enoyl-CoA hydratase / 3-hydroxybutyryl-CoA epimerase: BcanWSM471_04980, BcanWSM471_11190.
(S)-3-Hydroxybutanoyl-CoA <=> Acetoacetyl-CoA. (S)-3-Hydroxybutanoyl-CoA + NAD+ <=> Acetoacetyl-CoA + NADH + H+ (R01975, EC 1.1.1.35). Catalysed by 3-hydroxyacyl-CoA dehydrogenase / enoyl-CoA hydratase / 3-hydroxybutyryl-CoA epimerase: BcanWSM471_04980, BcanWSM471_11190.
Acetoacetyl-CoA => Acetyl-CoA. 2 Acetyl-CoA <=> CoA + Acetoacetyl-CoA (R00238, EC 2.3.1.9). Catalysed by acetyl-CoA C-acetyltransferase: BcanWSM471_02770, BcanWSM471_04975, BcanWSM471_11185, BcanWSM471_13975, BcanWSM471_16980, BcanWSM471_17120, BcanWSM471_22845, BcanWSM471_23615, BcanWSM471_27385.
D-Lysine <=> 6-Amino-2-oxohexanoate (R13034). Catalysed by D-lysine oxidase: BcanWSM471_18865.
L-Pipecolate => (S)-2,3,4,5-Tetrahydropyridine-2-carboxylate. (S)-2,3,4,5-Tetrahydropyridine-2-carboxylate <=> L-Pipecolate (R08414). Catalysed by L-pipecolate oxidase: BcanWSM471_31540.
[Dihydrolipoyllysine-residue succinyltransferase] S-glutaryldihydrolipoyllysine => Glutaryl-CoA. Glutaryl-CoA + Enzyme N6-(dihydrolipoyl)lysine <=> CoA + [Dihydrolipoyllysine-residue succinyltransferase] S-glutaryldihydrolipoyllysine (R02571, EC 2.3.1.61). Catalysed by 2-oxoglutarate dehydrogenase E2 component (dihydrolipoamide succinyltransferase): odhB (BcanWSM471_02070).
Enzyme N6-(dihydrolipoyl)lysine => Enzyme N6-(lipoyl)lysine. Enzyme N6-(dihydrolipoyl)lysine + NAD+ <=> Enzyme N6-(lipoyl)lysine + NADH + H+ (R07618, EC 1.8.1.4). Catalysed by dihydrolipoyl dehydrogenase: lpdA (BcanWSM471_02080), lpdA (BcanWSM471_21370).
L-Lysine <=> (3S)-3,6-Diaminohexanoate (R00461, EC 5.4.3.2). Catalysed by lysine 2,3-aminomutase: BcanWSM471_19295.
Acetoacetate + Butanoyl-CoA => Acetoacetyl-CoA. Butanoyl-CoA + Acetoacetate <=> Butanoic acid + Acetoacetyl-CoA (R01365, EC 2.8.3.9). Catalysed by acetate CoA/acetoacetate CoA-transferase alpha subunit: BcanWSM471_19420, BcanWSM471_28085; acetate CoA/acetoacetate CoA-transferase beta subunit: BcanWSM471_19415, BcanWSM471_28090.
D-Lysine <=> 6-Amino-2-oxohexanoate. D-Lysine + 2-Oxo acid <=> 6-Amino-2-oxohexanoate + D-Amino acid (R02851, EC 2.6.1.21). Catalysed by D-alanine transaminase: BcanWSM471_33360.
4-Trimethylammoniobutanal => 4-Trimethylammoniobutanoate. 4-Trimethylammoniobutanal + NAD+ + H2O <=> 4-Trimethylammoniobutanoate + NADH + H+ (R03283, EC 1.2.1.3). Catalysed by aldehyde dehydrogenase (NAD+): BcanWSM471_08440, BcanWSM471_13460, BcanWSM471_16340, BcanWSM471_33415.

## Compounds on the reference map, across all species
Acetyl-CoA; 2-Oxoglutarate; Glycine; Succinate; L-Lysine; Thiamin diphosphate; Butanoyl-CoA; Acetoacetate; 2-Oxoadipate; Acetoacetyl-CoA; L-Pipecolate; 5-Aminopentanoate; N6-(L-1,3-Dicarboxypropyl)-L-lysine; (S)-2,3,4,5-Tetrahydropyridine-2-carboxylate; Carnitine; Glutarate; Glutaryl-CoA; D-Lysine; Crotonoyl-CoA; L-2-Aminoadipate; 5-Aminopentanamide; (R)-2-Hydroxyglutarate; (3S)-3,6-Diaminohexanoate; (S)-3-Hydroxybutanoyl-CoA; 4-Trimethylammoniobutanal; 4-Trimethylammoniobutanoate; (3S,5S)-3,5-Diaminohexanoate; Procollagen 5-hydroxy-L-lysine; (3S)-3-Hydroxy-N6,N6,N6-trimethyl-L-lysine; Cadaverine; Protein lysine; N6-Acetyl-L-lysine; 5-Acetamidopentanoate; (S)-2-Hydroxyglutarate; 6-Amino-2-oxohexanoate; 5-Oxopentanoate; 5-Phosphooxy-L-lysine; (S)-5-Amino-3-oxohexanoic acid; N6,N6,N6-Trimethyl-L-lysine; D-Lysopine; L-2-Aminoadipate 6-semialdehyde; Delta1-Piperideine-2-carboxylate; 5-(D-Galactosyloxy)-L-lysine-procollagen; (2R,5S)-2,5-Diaminohexanoate; L-3-Aminobutyryl-CoA; Protein N6-methyl-L-lysine; Protein N6,N6-dimethyl-L-lysine; Protein N6,N6,N6-trimethyl-L-lysine; 6-Acetamido-2-oxohexanoate; 2-Amino-5-oxohexanoate; [Dihydrolipoyllysine-residue succinyltransferase] S-glutaryldihydrolipoyllysine; 5-Aminopentanal; Enzyme N6-(lipoyl)lysine; Enzyme N6-(dihydrolipoyl)lysine; L-Hydroxylysine; 4-Carboxy-1-hydroxybutyryl-ThPP

## Related pathways
Citrate cycle (TCA cycle); Lysine biosynthesis; Biotin metabolism
